Ethanolamine degradation in Pseudomonas floridensis

Class: Amine and polyamine degradation. Proteins placed by automatic annotation (unreviewed entries).

Member: ethanolamine ammonia-lyase (EC 4.3.1.7). Genes: eutB (BZK31_20565, A0A1X0N216)
  ethanolamine = acetaldehyde + NH4(+) [RHEA:15313]
